Organism: Lupinus albus
Source: MapMan bin assignment (PLAZA 5.0)

Genes assigned to this bin (2):
- Lalb_Chr24g0394141
- Lalb_Chr22g0349931

MapMan bin: Cellular respiration > glycolysis > cytosolic glycolysis > triose-phosphate isomerase
Identifier: 2.1.1.3
Parent bin: Cellular respiration > glycolysis > cytosolic glycolysis
